Organism: Acetobacter oeni. Proteins placed by automatic annotation (unreviewed entries).

Sub-pathway: malonyl-CoA from acetyl-CoA
Step 1 of 1: biotin carboxylase (EC 6.3.4.14). Genes: AOE01nite_13330 (A0A511XJJ5)
  N(6)-biotinyl-L-lysyl-[protein] + hydrogencarbonate + ATP = N(6)-carboxybiotinyl-L-lysyl-[protein] + ADP + phosphate + H(+) [RHEA:13501]
Step 1 of 1: acetyl-CoA carboxytransferase (EC 2.1.3.15). Genes: accD (AOE01nite_20780, A0A511XLQ3), accA (AOE01nite_28240, A0A511XNR6)
  N(6)-carboxybiotinyl-L-lysyl-[protein] + acetyl-CoA = N(6)-biotinyl-L-lysyl-[protein] + malonyl-CoA [RHEA:54728]

Pathway: malonyl-CoA biosynthesis (lipid metabolism) in Acetobacter oeni.
